Organism: endosymbiont of Ridgeia piscesae. Proteins placed by automatic annotation (unreviewed entries).

Sub-pathway: (S)-tetrahydrodipicolinate from L-aspartate
Step 1 of 4: aspartate kinase (EC 2.7.2.4). Genes: Ga0074115_11041 (A0A0T5YWA7)
  L-aspartate + ATP = 4-phospho-L-aspartate + ADP [RHEA:23776]
Step 2 of 4: aspartate-semialdehyde dehydrogenase (EC 1.2.1.11). Genes: asd (Ga0074115_10980, A0A0T5YW04)
  L-aspartate 4-semialdehyde + phosphate + NADP(+) = 4-phospho-L-aspartate + NADPH + H(+) [RHEA:24284]
Step 3 of 4: 4-hydroxy-tetrahydrodipicolinate synthase (EC 4.3.3.7). Genes: dapA (Ga0074115_106101, A0A0T5YSS3)
  L-aspartate 4-semialdehyde + pyruvate = (2S,4S)-4-hydroxy-2,3,4,5-tetrahydrodipicolinate + H2O + H(+) [RHEA:34171]
Step 4 of 4: 4-hydroxy-tetrahydrodipicolinate reductase (EC 1.17.1.8). Genes: dapB (Ga0074115_11950, A0A0T5Z1I7)
  (S)-2,3,4,5-tetrahydrodipicolinate + NAD(+) + H2O = (2S,4S)-4-hydroxy-2,3,4,5-tetrahydrodipicolinate + NADH + H(+) [RHEA:35323]
  (S)-2,3,4,5-tetrahydrodipicolinate + NADP(+) + H2O = (2S,4S)-4-hydroxy-2,3,4,5-tetrahydrodipicolinate + NADPH + H(+) [RHEA:35331]

Sub-pathway: LL-2,6-diaminopimelate from (S)-tetrahydrodipicolinate (succinylase route)
Step 1 of 3: 2,3,4,5-tetrahydropyridine-2,6-dicarboxylate N-succinyltransferase (EC 2.3.1.117). Genes: dapD (Ga0074115_13512, A0A0T5Z139)
  (S)-2,3,4,5-tetrahydrodipicolinate + succinyl-CoA + H2O = (S)-2-succinylamino-6-oxoheptanedioate + CoA [RHEA:17325]
Step 3 of 3: succinyl-diaminopimelate desuccinylase (EC 3.5.1.18). Genes: dapE (Ga0074115_13514, A0A0T5Z077)
  N-succinyl-(2S,6S)-2,6-diaminopimelate + H2O = (2S,6S)-2,6-diaminopimelate + succinate [RHEA:22608]

Sub-pathway: DL-2,6-diaminopimelate from LL-2,6-diaminopimelate
Step 1 of 1: diaminopimelate epimerase (EC 5.1.1.7). Genes: dapF (Ga0074115_10260, A0A0T5Z8R7)
  (2S,6S)-2,6-diaminopimelate = meso-2,6-diaminopimelate [RHEA:15393]

Sub-pathway: L-lysine from DL-2,6-diaminopimelate
Step 1 of 1: diaminopimelate decarboxylase (EC 4.1.1.20). Genes: lysA (Ga0074115_10257, A0A0T5YTH5)
  meso-2,6-diaminopimelate + H(+) = L-lysine + CO2 [RHEA:15101]

Pathway: L-lysine biosynthesis via DAP pathway (amino-acid biosynthesis) in endosymbiont of Ridgeia piscesae.
